L-threonine degradation via oxydo-reductase pathway in Streptomyces aquilus

Class: Amino-acid degradation. Proteins placed by automatic annotation (unreviewed entries).

Sub-pathway: glycine from L-threonine
Step 1 of 2: L-threonine 3-dehydrogenase (EC 1.1.1.103). Genes: tdh (EJC51_39635, A0A3S9IBC6)
  L-threonine + NAD(+) = (2S)-2-amino-3-oxobutanoate + NADH + H(+) [RHEA:13161]
Step 2 of 2: glycine C-acetyltransferase (EC 2.3.1.29). Genes: kbl (EJC51_39640, A0A3S9IBG8)
  glycine + acetyl-CoA = (2S)-2-amino-3-oxobutanoate + CoA [RHEA:20736]
